Organism: Paraburkholderia sprentiae WSM5005. Proteins placed by automatic annotation (unreviewed entries).

Sub-pathway: (S)-tetrahydrodipicolinate from L-aspartate
Step 1 of 4: aspartate kinase (EC 2.7.2.4). Genes: BJG93_03300 (A0A1I9YDZ7)
  L-aspartate + ATP = 4-phospho-L-aspartate + ADP [RHEA:23776]
Step 2 of 4: aspartate-semialdehyde dehydrogenase (EC 1.2.1.11). Genes: asd (BJG93_21020, A0A1I9YNL8)
  L-aspartate 4-semialdehyde + phosphate + NADP(+) = 4-phospho-L-aspartate + NADPH + H(+) [RHEA:24284]
Step 3 of 4: 4-hydroxy-tetrahydrodipicolinate synthase (EC 4.3.3.7). Genes: dapA (BJG93_03095, A0A1I9YDV9)
  L-aspartate 4-semialdehyde + pyruvate = (2S,4S)-4-hydroxy-2,3,4,5-tetrahydrodipicolinate + H2O + H(+) [RHEA:34171]
Step 4 of 4: 4-hydroxy-tetrahydrodipicolinate reductase (EC 1.17.1.8). Genes: dapB (BJG93_15415, A0A1I9YJZ4)
  (S)-2,3,4,5-tetrahydrodipicolinate + NAD(+) + H2O = (2S,4S)-4-hydroxy-2,3,4,5-tetrahydrodipicolinate + NADH + H(+) [RHEA:35323]
  (S)-2,3,4,5-tetrahydrodipicolinate + NADP(+) + H2O = (2S,4S)-4-hydroxy-2,3,4,5-tetrahydrodipicolinate + NADPH + H(+) [RHEA:35331]

Sub-pathway: LL-2,6-diaminopimelate from (S)-tetrahydrodipicolinate (succinylase route)
Step 1 of 3: 2,3,4,5-tetrahydropyridine-2,6-dicarboxylate N-succinyltransferase (EC 2.3.1.117). Genes: dapD (BJG93_03530, A0A1I9YE32)
  (S)-2,3,4,5-tetrahydrodipicolinate + succinyl-CoA + H2O = (S)-2-succinylamino-6-oxoheptanedioate + CoA [RHEA:17325]
Step 3 of 3: succinyl-diaminopimelate desuccinylase (EC 3.5.1.18). Genes: dapE (BJG93_03520, A0A1I9YE30)
  N-succinyl-(2S,6S)-2,6-diaminopimelate + H2O = (2S,6S)-2,6-diaminopimelate + succinate [RHEA:22608]

Sub-pathway: DL-2,6-diaminopimelate from LL-2,6-diaminopimelate
Step 1 of 1: diaminopimelate epimerase (EC 5.1.1.7). Genes: dapF (BJG93_12210, A0A1I9YL73)
  (2S,6S)-2,6-diaminopimelate = meso-2,6-diaminopimelate [RHEA:15393]

Sub-pathway: L-lysine from DL-2,6-diaminopimelate
Step 1 of 1: diaminopimelate decarboxylase (EC 4.1.1.20). Genes: lysA (BJG93_14200, A0A1I9YJD5)
  meso-2,6-diaminopimelate + H(+) = L-lysine + CO2 [RHEA:15101]

Pathway: L-lysine biosynthesis via DAP pathway (amino-acid biosynthesis) in Paraburkholderia sprentiae WSM5005.
